One subsystem of EMBL GEMs Planktothrix paucivesiculata PCC 9631, a genome-scale metabolic model of Planktothrix paucivesiculata PCC 9631: 95 reactions and 15 genes.
The model file names no subsystems; reactions are grouped by the subsystem or pathway that their identifiers have in BiGG, VMH, KEGG or MetaCyc, so a group may be only a fragment of its pathway.

- Dodecanoyl-ACP (n-C12:0ACP) + H+ + Phosphate => Acyl carrier protein + Dodecanoly-phosphate (n-C12:0) in the cytosol. Acyl-(acyl carrier protein):phosphate acyltransferase (C12:0), encoded by WP_083623387.1.
- Dodecanoly-phosphate (n-C12:0) + H2O => Dodecanoate (n-C12:0) + 2 H+ + Phosphate in the cytosol. Acylphosphatase (C12:0), no gene assigned.
- 2-Acyl-sn-glycero-3-phosphoethanolamine (n-C12:0) + ATP + Dodecanoate (n-C12:0) => AMP + Phosphatidylethanolamine (didodecanoyl, n-C12:0) + Diphosphate in the cytosol. 2-acyl-glycerophospho-ethanolamine acyltransferase (n-C12:0), encoded by WP_083621696.1 or WP_083622462.1.
- 2-Acyl-sn-glycero-3-phosphoglycerol (n-C12:0) + ATP + Dodecanoate (n-C12:0) => AMP + Phosphatidylglycerol (didodecanoyl, n-C12:0) + Diphosphate in the cytosol. 2-acyl-glycerophospho-glycerol acyltransferase (n-C12:0), encoded by WP_083621696.1 or WP_083622462.1.
- H+ + Myristoyl-ACP (n-C14:0ACP) + Phosphate => Acyl carrier protein + Tetradecanoyl-phosphate (n-C14:0) in the cytosol. Acyl-(acyl carrier protein):phosphate acyltransferase (C14:0), encoded by WP_083623387.1.
- H2O + Tetradecanoyl-phosphate (n-C14:0) => 2 H+ + Phosphate + Tetradecanoate (n-C14:0) in the cytosol. Acylphosphatase (C14:0), no gene assigned.
- 2-Acyl-sn-glycero-3-phosphoethanolamine (n-C14:0) + ATP + Tetradecanoate (n-C14:0) => AMP + Phosphatidylethanolamine (ditetradecanoyl, n-C14:0) + Diphosphate in the cytosol. 2-acyl-glycerophospho-ethanolamine acyltransferase (n-C14:0), encoded by WP_083621696.1 or WP_083622462.1.
- 2-Acyl-sn-glycero-3-phosphoglycerol (n-C14:0) + ATP + Tetradecanoate (n-C14:0) => AMP + Phosphatidylglycerol (ditetradecanoyl, n-C14:0) + Diphosphate in the cytosol. 2-acyl-glycerophospho-glycerol acyltransferase (n-C14:0), encoded by WP_083621696.1 or WP_083622462.1.
- H+ + Phosphate + Cis-tetradec-7-enoyl-[acyl-carrier protein] (n-C14:1) => Acyl carrier protein + Tetradecanoyl-phosphate (n-C14:1) in the cytosol. Acyl-(acyl carrier protein):phosphate acyltransferase (C14:1), encoded by WP_083623387.1.
- Glycerol 3-phosphate + Tetradecanoyl-phosphate (n-C14:1) => 1-tetradec-7-enoyl-sn-glycerol 3-phosphate + H+ + Phosphate in the cytosol. Acyl-phosphate:glycerol-3-phosphate acyltransferase (C14:1), no gene assigned.
- 1-tetradec-7-enoyl-sn-glycerol 3-phosphate + Cis-tetradec-7-enoyl-[acyl-carrier protein] (n-C14:1) => Acyl carrier protein + 1,2-ditetradec-7-enoyl-sn-glycerol 3-phosphate in the cytosol. 1-tetradec-7-enoyl-sn-glycerol 3-phosphate O-acyltransferase (n-C14:1) (EC 2.3.1.51), encoded by WP_083624158.1.
- CTP + H+ + 1,2-ditetradec-7-enoyl-sn-glycerol 3-phosphate => CDP-1,2-ditetradec-7-enoylglycerol + Diphosphate in the cytosol. CDP-diacylglycerol synthetase (n-C14:1) (EC 2.7.7.41), encoded by WP_083622467.1.
- CDP-1,2-ditetradec-7-enoylglycerol + L-Serine => CMP + H+ + Phosphatidylserine (ditetradec-7-enoyl, n-C14:1) in the cytosol. Phosphatidylserine syntase (n-C14:1), encoded by WP_083622468.1.
- H+ + Phosphatidylserine (ditetradec-7-enoyl, n-C14:1) => CO2 + Phosphatidylethanolamine (ditetradec-7-enoyl, n-C14:1) in the cytosol. Phosphatidylserine decarboxylase (n-C14:1), no gene assigned.
- H+ + Palmitoyl-ACP (n-C16:0ACP) + Phosphate => Acyl carrier protein + Hexadecanoyl-phosphate (n-C16:0) in the cytosol. Acyl-(acyl carrier protein):phosphate acyltransferase (C16:0), encoded by WP_083623387.1.
- H2O + Hexadecanoyl-phosphate (n-C16:0) => 2 H+ + Hexadecanoate (n-C16:0) + Phosphate in the cytosol. Acylphosphatase (C16:0), no gene assigned.
- 2-Acyl-sn-glycero-3-phosphoglycerol (n-C16:0) + ATP + Hexadecanoate (n-C16:0) => AMP + Phosphatidylglycerol (dihexadecanoyl, n-C16:0) + Diphosphate in the cytosol. 2-acyl-glycerophospho-glycerol acyltransferase (n-C16:0), encoded by WP_083621696.1 or WP_083622462.1.
- H+ + Cis-hexadec-9-enoyl-[acyl-carrier protein] (n-C16:1) + Phosphate => Acyl carrier protein + Hexadecanoyl-phosphate (n-C16:1) in the cytosol. Acyl-(acyl carrier protein):phosphate acyltransferase (C16:1), encoded by WP_083623387.1.
- H2O + Hexadecanoyl-phosphate (n-C16:1) => 2 H+ + Hexadecenoate (n-C16:1) + Phosphate in the cytosol. Acylphosphatase (C16:1), no gene assigned.
- 2-Acyl-sn-glycero-3-phosphoethanolamine (n-C16:1) + ATP + Hexadecenoate (n-C16:1) => AMP + Phosphatidylethanolamine (dihexadec-9enoyl, n-C16:1) + Diphosphate in the cytosol. 2-acyl-glycerophospho-ethanolamine acyltransferase (n-C16:1), encoded by WP_083621696.1 or WP_083622462.1.
- 2-Acyl-sn-glycero-3-phosphoglycerol (n-C16:1) + ATP + Hexadecenoate (n-C16:1) => AMP + Phosphatidylglycerol (dihexadec-9-enoyl, n-C16:1) + Diphosphate in the cytosol. 2-acyl-glycerophospho-glycerol acyltransferase (n-C16:1), encoded by WP_083621696.1 or WP_083622462.1.
- H+ + Octadecanoyl-ACP (n-C18:0ACP) + Phosphate => Acyl carrier protein + Octadecanoyl-phosphate (n-C18:0) in the cytosol. Acyl-(acyl carrier protein):phosphate acyltransferase (C18:0), encoded by WP_083623387.1.
- H2O + Octadecanoyl-phosphate (n-C18:0) => 2 H+ + Octadecanoate (n-C18:0) + Phosphate in the cytosol. Acylphosphatase (C18:0), no gene assigned.
- 2-Acyl-sn-glycero-3-phosphoglycerol (n-C18:0) + ATP + Octadecanoate (n-C18:0) => AMP + Phosphatidylglycerol (dioctadecanoyl, n-C18:0) + Diphosphate in the cytosol. 2-acyl-glycerophospho-glycerol acyltransferase (n-C18:0), encoded by WP_083621696.1 or WP_083622462.1.
- H+ + Cis-octadec-11-enoyl-[acyl-carrier protein] (n-C18:1) + Phosphate => Acyl carrier protein + Octadecanoyl-phosphate (n-C18:1) in the cytosol. Acyl-(acyl carrier protein):phosphate acyltransferase (C18:1), encoded by WP_083623387.1.
- H2O + Octadecanoyl-phosphate (n-C18:1) => 2 H+ + Octadecenoate (n-C18:1) + Phosphate in the cytosol. Acylphosphatase (C18:1), no gene assigned.
- 1,2-Diacyl-sn-glycerol (didodecanoyl, n-C12:0) + ATP => ADP + H+ + 1,2-didodecanoyl-sn-glycerol 3-phosphate in the cytosol. Diacylglycerol kinase (n-C12:0), encoded by WP_083623142.1.
- CTP + H+ + 1,2-didodecanoyl-sn-glycerol 3-phosphate => CDP-1,2-didodecanoylglycerol + Diphosphate in the cytosol. CDP-diacylglycerol synthetase (n-C12:0) (EC 2.7.7.41), encoded by WP_083622467.1.
- CDP-1,2-didodecanoylglycerol + Glycerol 3-phosphate => CMP + H+ + Phosphatidylglycerophosphate (didodecanoyl, n-C12:0) in the cytosol. Phosphatidylglycerol synthase (n-C12:0) (EC 2.7.8.5), no gene assigned.
- 1,2-Diacyl-sn-glycerol (ditetradecanoyl, n-C14:0) + ATP => ADP + H+ + 1,2-ditetradecanoyl-sn-glycerol 3-phosphate in the cytosol. Diacylglycerol kinase (n-C14:0), encoded by WP_083623142.1.
- CTP + H+ + 1,2-ditetradecanoyl-sn-glycerol 3-phosphate => CDP-1,2-ditetradecanoylglycerol + Diphosphate in the cytosol. CDP-diacylglycerol synthetase (n-C14:0) (EC 2.7.7.41), encoded by WP_083622467.1.
- CDP-1,2-ditetradecanoylglycerol + Glycerol 3-phosphate => CMP + H+ + Phosphatidylglycerophosphate (ditetradecanoyl, n-C14:0) in the cytosol. Phosphatidylglycerol synthase (n-C14:0), no gene assigned.
- 1,2-Diacyl-sn-glycerol (dihexadec-9-enoyl, n-C16:1) + ATP => ADP + H+ + 1,2-dihexadec-9-enoyl-sn-glycerol 3-phosphate in the cytosol. Diacylglycerol kinase (n-C16:1), encoded by WP_083623142.1.
- CTP + H+ + 1,2-dihexadec-9-enoyl-sn-glycerol 3-phosphate => CDP-1,2-dihexadec-9-enoylglycerol + Diphosphate in the cytosol. CDP-diacylglycerol synthetase (n-C16:1) (EC 2.7.7.41), encoded by WP_083620672.1 or WP_083622467.1.
- CDP-1,2-dihexadec-9-enoylglycerol + Glycerol 3-phosphate => CMP + H+ + Phosphatidylglycerophosphate (dihexadec-9-enoyl, n-C16:1) in the cytosol. Phosphatidylglycerol synthase (n-C16:1) (EC 2.7.8.5), encoded by WP_083618178.1.
- H2O + Phosphatidylglycerophosphate (dihexadec-9-enoyl, n-C16:1) => Phosphatidylglycerol (dihexadec-9-enoyl, n-C16:1) + Phosphate in the cytosol. Phosphatidylglycerol phosphate phosphatase (n-C16:1) (EC 3.1.3.27), no gene assigned.
- 1,2-Diacyl-sn-glycerol (dioctadecanoyl, n-C18:0) + ATP => ADP + H+ + 1,2-dioctadecanoyl-sn-glycerol 3-phosphate in the cytosol. Diacylglycerol kinase (n-C18:0), encoded by WP_083623142.1.
- CTP + H+ + 1,2-dioctadecanoyl-sn-glycerol 3-phosphate => CDP-1,2-dioctadecanoylglycerol + Diphosphate in the cytosol. CDP-diacylglycerol synthetase (n-C18:0) (EC 2.7.7.41), encoded by WP_083620672.1 or WP_083622467.1.
- CDP-1,2-dioctadecanoylglycerol + Glycerol 3-phosphate => CMP + H+ + Phosphatidylglycerophosphate (dioctadecanoyl, n-C18:0) in the cytosol. Phosphatidylglycerol synthase (n-C18:0) (EC 2.7.8.5), encoded by WP_083618178.1.
- CDP-1,2-dioctadecanoylglycerol + L-Serine => CMP + H+ + Phosphatidylserine (dioctadecanoyl, n-C18:0) in the cytosol. Phosphatidylserine syntase (n-C18:0) (EC 2.7.8.8), encoded by WP_083622468.1.
- H+ + Phosphatidylserine (dioctadecanoyl, n-C18:0) => CO2 + Phosphatidylethanolamine (dioctadecanoyl, n-C18:0) in the cytosol. Phosphatidylserine decarboxylase (n-C18:0) (EC 4.1.1.65), no gene assigned.
- 2-octadec-11-enoyl-sn-glycerol 3-phosphate + H2O => Glycerol 3-phosphate + 2 H+ + Octadecenoate (n-C18:1) in the cytosol. Lysophospholipase L2 (2-acylglycerophosphotidate, n-C18:1), no gene assigned.
- Dodecanoyl-ACP (n-C12:0ACP) + Glycerol 3-phosphate => 1-dodecanoyl-sn-glycerol 3-phosphate + Acyl carrier protein in the cytosol. Glycerol-3-phosphate acyltransferase (C12:0) (EC 2.3.1.15), encoded by WP_083623387.1.
- 1-dodecanoyl-sn-glycerol 3-phosphate + Dodecanoyl-ACP (n-C12:0ACP) => Acyl carrier protein + 1,2-didodecanoyl-sn-glycerol 3-phosphate in the cytosol. 1-tetradecanoyl-sn-glycerol 3-phosphate O-acyltransferase (n-C12:0) (EC 2.3.1.51), encoded by WP_083624158.1.
- Glycerol 3-phosphate + Myristoyl-ACP (n-C14:0ACP) => 1-tetradecanoyl-sn-glycerol 3-phosphate + Acyl carrier protein in the cytosol. Glycerol-3-phosphate acyltransferase (C14:0) (EC 2.3.1.15), encoded by WP_083623387.1.
- 1-tetradecanoyl-sn-glycerol 3-phosphate + Myristoyl-ACP (n-C14:0ACP) => Acyl carrier protein + 1,2-ditetradecanoyl-sn-glycerol 3-phosphate in the cytosol. 1-tetradecanoyl-sn-glycerol 3-phosphate O-acyltransferase (n-C14:0) (EC 2.3.1.51), encoded by WP_083624158.1.
- Glycerol 3-phosphate + Palmitoyl-ACP (n-C16:0ACP) => 1-hexadecanoyl-sn-glycerol 3-phosphate + Acyl carrier protein in the cytosol. Glycerol-3-phosphate acyltransferase (C16:0) (EC 2.3.1.15), encoded by WP_083618250.1 or WP_083622611.1 or WP_083623387.1.
- 1-hexadecanoyl-sn-glycerol 3-phosphate + Palmitoyl-ACP (n-C16:0ACP) => Acyl carrier protein + 1,2-dihexadecanoyl-sn-glycerol 3-phosphate in the cytosol. 1-hexadecanoyl-sn-glycerol 3-phosphate O-acyltransferase (n-C16:0) (EC 2.3.1.51), encoded by WP_083616679.1 or WP_083624158.1.
- CTP + H+ + 1,2-dihexadecanoyl-sn-glycerol 3-phosphate => CDP-1,2-dihexadecanoylglycerol + Diphosphate in the cytosol. CDP-diacylglycerol synthetase (n-C16:0) (EC 2.7.7.41), encoded by WP_083620672.1 or WP_083622467.1.
- CDP-1,2-dihexadecanoylglycerol + Glycerol 3-phosphate => CMP + H+ + Phosphatidylglycerophosphate (dihexadecanoyl, n-C16:0) in the cytosol. Phosphatidylglycerol synthase (n-C16:0) (EC 2.7.8.5), encoded by WP_083618178.1.
- CDP-1,2-dihexadecanoylglycerol + L-Serine => CMP + H+ + Phosphatidylserine (dihexadecanoyl, n-C16:0) in the cytosol. Phosphatidylserine syntase (n-C16:0) (EC 2.7.8.8), encoded by WP_083622468.1.
- H+ + Phosphatidylserine (dihexadecanoyl, n-C16:0) => CO2 + Phosphatidylethanolamine (dihexadecanoyl, n-C16:0) in the cytosol. Phosphatidylserine decarboxylase (n-C16:0) (EC 4.1.1.65), no gene assigned.
- Glycerol 3-phosphate + Cis-hexadec-9-enoyl-[acyl-carrier protein] (n-C16:1) => 1-hexadec-9-enoyl-sn-glycerol 3-phosphate + Acyl carrier protein in the cytosol. Glycerol-3-phosphate acyltransferase (C16:1) (EC 2.3.1.15), encoded by WP_083618250.1 or WP_083622611.1 or WP_083623387.1.
- 1-hexadec-9-enoyl-sn-glycerol 3-phosphate + Cis-hexadec-9-enoyl-[acyl-carrier protein] (n-C16:1) => Acyl carrier protein + 1,2-dihexadec-9-enoyl-sn-glycerol 3-phosphate in the cytosol. 1-hexadec-7-enoyl-sn-glycerol 3-phosphate O-acyltransferase (n-C16:1) (EC 2.3.1.51), encoded by WP_083616679.1 or WP_083624158.1.
- Glycerol 3-phosphate + Octadecanoyl-ACP (n-C18:0ACP) => 1-octadecanoyl-sn-glycerol 3-phosphate + Acyl carrier protein in the cytosol. Glycerol-3-phosphate acyltransferase (C18:0) (EC 2.3.1.15), encoded by WP_083618250.1 or WP_083622611.1 or WP_083623387.1.
- 1-octadecanoyl-sn-glycerol 3-phosphate + Octadecanoyl-ACP (n-C18:0ACP) => Acyl carrier protein + 1,2-dioctadecanoyl-sn-glycerol 3-phosphate in the cytosol. 1-octadecanoyl-sn-glycerol 3-phosphate O-acyltransferase (n-C18:0) (EC 2.3.1.51), encoded by WP_083616679.1 or WP_083624158.1.
- Glycerol 3-phosphate + Cis-octadec-11-enoyl-[acyl-carrier protein] (n-C18:1) => 1-octadec-11-enoyl-sn-glycerol 3-phosphate + Acyl carrier protein in the cytosol. Glycerol-3-phosphate acyltransferase (C18:1) (EC 2.3.1.15), encoded by WP_083618250.1 or WP_083622611.1 or WP_083623387.1.
- 1-octadec-11-enoyl-sn-glycerol 3-phosphate + Cis-octadec-11-enoyl-[acyl-carrier protein] (n-C18:1) => Acyl carrier protein + 1,2-dioctadec-11-enoyl-sn-glycerol 3-phosphate in the cytosol. 1-octadec-7-enoyl-sn-glycerol 3-phosphate O-acyltransferase (n-C18:1) (EC 2.3.1.51), encoded by WP_083616679.1 or WP_083624158.1.
- CTP + H+ + 1,2-dioctadec-11-enoyl-sn-glycerol 3-phosphate => CDP-1,2-dioctadec-11-enoylglycerol + Diphosphate in the cytosol. CDP-diacylglycerol synthetase (n-C18:1) (EC 2.7.7.41), encoded by WP_083620672.1 or WP_083622467.1.
- CDP-1,2-dioctadec-11-enoylglycerol + H2O => CMP + 2 H+ + 1,2-dioctadec-11-enoyl-sn-glycerol 3-phosphate in the cytosol. CDP-Diacylglycerol pyrophostatase (n-C18:1) (EC 3.6.1.26), no gene assigned.
- Glycerol 3-phosphate + NAD+ <=> Dihydroxyacetone phosphate + H+ + NADH in the cytosol. Glycerol-3-phosphate dehydrogenase (NAD) (EC 1.1.1.94), encoded by WP_083618728.1.
- 2-Acyl-sn-glycero-3-phosphoethanolamine (n-C14:1) + H2O => Sn-Glycero-3-phosphoethanolamine + H+ + Tetradecenoate (n-C14:1) in the cytosol. Lysophospholipase L2 (2-acylglycerophosphoethanolamine, n-C14:1), no gene assigned.
- Sn-Glycero-3-phosphoethanolamine + H2O => Ethanolamine + Glycerol 3-phosphate + H+ in the cytosol. Glycerophosphodiester phosphodiesterase (Glycerophosphoethanolamine) (EC 3.1.4.46), encoded by WP_083619495.1.
- 2-Acyl-sn-glycero-3-phosphoethanolamine (n-C16:0) + H2O => Sn-Glycero-3-phosphoethanolamine + H+ + Hexadecanoate (n-C16:0) in the cytosol. Lysophospholipase L2 (2-acylglycerophosphoethanolamine, n-C16:0) (EC 3.1.1.5), encoded by WP_083617808.1.
- 2-Acyl-sn-glycero-3-phosphoethanolamine (n-C18:0) + H2O => Sn-Glycero-3-phosphoethanolamine + H+ + Octadecanoate (n-C18:0) in the cytosol. Lysophospholipase L2 (2-acylglycerophosphoethanolamine, n-C18:0) (EC 3.1.1.5), encoded by WP_083617808.1.
- 2-Acyl-sn-glycero-3-phosphoglycerol (n-C12:0) + H2O => Dodecanoate (n-C12:0) + Glycerophosphoglycerol + H+ in the cytosol. Lysophospholipase L2 (2-acylglycerophosphoglycerol, n-C12:0), no gene assigned.
- Glycerophosphoglycerol + H2O => Glycerol + Glycerol 3-phosphate + H+ in the cytosol. Glycerophosphodiester phosphodiesterase (Glycerophosphoglycerol) (EC 3.1.4.46), encoded by WP_083619495.1.
- 2-Acyl-sn-glycero-3-phosphoglycerol (n-C14:0) + H2O => Glycerophosphoglycerol + H+ + Tetradecanoate (n-C14:0) in the cytosol. Lysophospholipase L2 (2-acylglycerophosphoglycerol, n-C14:0), no gene assigned.
- 2-Acyl-sn-glycero-3-phosphoglycerol (n-C16:0) + H2O => Glycerophosphoglycerol + H+ + Hexadecanoate (n-C16:0) in the cytosol. Lysophospholipase L2 (2-acylglycerophosphoglycerol, n-C16:0), no gene assigned.
- 2-Acyl-sn-glycero-3-phosphoglycerol (n-C16:1) + H2O => Glycerophosphoglycerol + H+ + Hexadecenoate (n-C16:1) in the cytosol. Lysophospholipase L2 (2-acylglycerophosphoglycerol, n-C16:1), no gene assigned.
- H2O + 1,2-didodecanoyl-sn-glycerol 3-phosphate => 1,2-Diacyl-sn-glycerol (didodecanoyl, n-C12:0) + Phosphate in the periplasm. Phosphatidate phosphatase (periplasmic, n-C12:0), no gene assigned.
- H2O + 1,2-ditetradecanoyl-sn-glycerol 3-phosphate => 1,2-Diacyl-sn-glycerol (ditetradecanoyl, n-C14:0) + Phosphate in the periplasm. Phosphatidate phosphatase (periplasmic, n-C14:0), no gene assigned.
- H2O + Phosphatidylglycerophosphate (didodecanoyl, n-C12:0) => Phosphatidylglycerol (didodecanoyl, n-C12:0) + Phosphate in the periplasm. Phosphatidylglycerol phosphate phosphatase (periplasm, n-C14:0) (EC 3.1.3.27), no gene assigned.
- H2O + Phosphatidylglycerol (didodecanoyl, n-C12:0) => 2-Acyl-sn-glycero-3-phosphoglycerol (n-C12:0) + Dodecanoate (n-C12:0) + H+ in the periplasm. Phospholipase A1 (phosphatidylglycerol, n-C12:0) (periplasm), no gene assigned.
- H2O + Phosphatidylglycerophosphate (ditetradecanoyl, n-C14:0) => Phosphatidylglycerol (ditetradecanoyl, n-C14:0) + Phosphate in the periplasm. Phosphatidylglycerol phosphate phosphatase (periplasm, n-C14:0), no gene assigned.
- H2O + Phosphatidylglycerol (ditetradecanoyl, n-C14:0) => 2-Acyl-sn-glycero-3-phosphoglycerol (n-C14:0) + H+ + Tetradecanoate (n-C14:0) in the periplasm. Phospholipase A1 (phosphatidylglycerol, n-C14:0) (periplasm), no gene assigned.
- H2O + Phosphatidylglycerophosphate (dihexadecanoyl, n-C16:0) => Phosphatidylglycerol (dihexadecanoyl, n-C16:0) + Phosphate in the periplasm. Phosphatidylglycerol phosphate phosphatase (periplasm, n-C16:0) (EC 3.1.3.27), no gene assigned.
- H2O + Phosphatidylglycerol (dihexadecanoyl, n-C16:0) => 2-Acyl-sn-glycero-3-phosphoglycerol (n-C16:0) + H+ + Hexadecanoate (n-C16:0) in the periplasm. Phospholipase A1 (phosphatidylglycerol, n-C16:0) (periplasm), no gene assigned.
- H2O + Phosphatidylglycerophosphate (dihexadec-9-enoyl, n-C16:1) => Phosphatidylglycerol (dihexadec-9-enoyl, n-C16:1) + Phosphate in the periplasm. Phosphatidylglycerol phosphate phosphatase (periplasm, n-C16:1) (EC 3.1.3.27), no gene assigned.
- 2 Phosphatidylglycerol (dihexadec-9-enoyl, n-C16:1) <=> Cardiolipin (tetrahexadec-9-enoyl, n-C16:1) + Glycerol in the periplasm. Cardiolipin synthase (periplasmic, n-C16:1), no gene assigned.
- Cardiolipin (tetrahexadec-9-enoyl, n-C16:1) + H2O => H+ + 1,2-dihexadec-9-enoyl-sn-glycerol 3-phosphate + Phosphatidylglycerol (dihexadec-9-enoyl, n-C16:1) in the periplasm. Cardiolipin hydrolase (periplasm, n-C16:1), no gene assigned.
- H2O + 1,2-dihexadec-9-enoyl-sn-glycerol 3-phosphate => 1,2-Diacyl-sn-glycerol (dihexadec-9-enoyl, n-C16:1) + Phosphate in the periplasm. Phosphatidate phosphatase (periplasmic, n-C16:1), no gene assigned.
- H2O + Phosphatidylglycerol (dihexadec-9-enoyl, n-C16:1) => 2-Acyl-sn-glycero-3-phosphoglycerol (n-C16:1) + H+ + Hexadecenoate (n-C16:1) in the periplasm. Phospholipase A1 (phosphatidylglycerol, n-C16:1) (periplasm), no gene assigned.
- 2 Phosphatidylglycerol (dioctadecanoyl, n-C18:0) <=> Cardiolipin (tetraoctadecanoyl, n-C18:0) + Glycerol in the periplasm. Cardiolipin synthase (periplasmic, n-C18:0), no gene assigned.
- Cardiolipin (tetraoctadecanoyl, n-C18:0) + H2O => H+ + 1,2-dioctadecanoyl-sn-glycerol 3-phosphate + Phosphatidylglycerol (dioctadecanoyl, n-C18:0) in the periplasm. Cardiolipin hydrolase (periplasm, n-C18:0), no gene assigned.
- H2O + 1,2-dioctadecanoyl-sn-glycerol 3-phosphate => 1,2-Diacyl-sn-glycerol (dioctadecanoyl, n-C18:0) + Phosphate in the periplasm. Phosphatidate phosphatase (periplasmic, n-C18:0), no gene assigned.
- H2O + Phosphatidylglycerol (dioctadecanoyl, n-C18:0) => 2-Acyl-sn-glycero-3-phosphoglycerol (n-C18:0) + H+ + Octadecanoate (n-C18:0) in the periplasm. Phospholipase A1 (phosphatidylglycerol, n-C18:0) (periplasm), no gene assigned.
- H2O + Phosphatidylglycerophosphate (dioctadecanoyl, n-C18:0) => Phosphatidylglycerol (dioctadecanoyl, n-C18:0) + Phosphate in the periplasm. Phosphatidylglycerol phosphate phosphatase (periplasm, n-C18:0) (EC 3.1.3.27), no gene assigned.
- H2O + 1,2-dioctadec-11-enoyl-sn-glycerol 3-phosphate => 2-octadec-11-enoyl-sn-glycerol 3-phosphate + Octadecenoate (n-C18:1) in the periplasm. Phospholipase A1 (phosphatidate, n-C18:1) (periplasm), no gene assigned.
- H2O + Phosphatidylethanolamine (didodecanoyl, n-C12:0) => 2-Acyl-sn-glycero-3-phosphoethanolamine (n-C12:0) + Dodecanoate (n-C12:0) + H+ in the periplasm. Phospholipase A1 (phosphatidylethanolamine, n-C12:0) (periplasm), no gene assigned.
- H2O + Phosphatidylethanolamine (ditetradecanoyl, n-C14:0) => 2-Acyl-sn-glycero-3-phosphoethanolamine (n-C14:0) + H+ + Tetradecanoate (n-C14:0) in the periplasm. Phospholipase A1 (phosphatidylethanolamine, n-C14:0) (periplasm), no gene assigned.
- H2O + Phosphatidylethanolamine (ditetradec-7-enoyl, n-C14:1) => 2-Acyl-sn-glycero-3-phosphoethanolamine (n-C14:1) + H+ + Tetradecenoate (n-C14:1) in the periplasm. Phospholipase A1 (phosphatidylethanolamine, n-C14:1) (periplasm), no gene assigned.
- H2O + Phosphatidylethanolamine (dihexadecanoyl, n-C16:0) => 2-Acyl-sn-glycero-3-phosphoethanolamine (n-C16:0) + H+ + Hexadecanoate (n-C16:0) in the periplasm. Phospholipase A1 (phosphatidylethanolamine, n-C16:0) (periplasm) (EC 3.1.1.32), no gene assigned.
- H2O + Phosphatidylethanolamine (dihexadec-9enoyl, n-C16:1) => 2-Acyl-sn-glycero-3-phosphoethanolamine (n-C16:1) + H+ + Hexadecenoate (n-C16:1) in the periplasm. Phospholipase A1 (phosphatidylethanolamine, n-C16:1) (periplasm), no gene assigned.
- H2O + Phosphatidylethanolamine (dioctadecanoyl, n-C18:0) => 2-Acyl-sn-glycero-3-phosphoethanolamine (n-C18:0) + H+ + Octadecanoate (n-C18:0) in the periplasm. Phospholipase A1 (phosphatidylethanolamine, n-C18:0) (periplasm) (EC 3.1.1.32), no gene assigned.

Genes: WP_083621696.1, WP_083622462.1, WP_083623387.1, WP_083624158.1, WP_083616679.1, WP_083623142.1, WP_083622467.1, WP_083620672.1, WP_083618250.1, WP_083622611.1, WP_083618728.1, WP_083619495.1, WP_083617808.1, WP_083618178.1, WP_083622468.1

Subsystem: Glycerophospholipid metabolism